Coenzyme A biosynthesis in Micromonospora coriariae

Class: Cofactor biosynthesis. Proteins placed by automatic annotation (unreviewed entries).

Sub-pathway: CoA from (R)-pantothenate
Step 1 of 5: pantothenate kinase (EC 2.7.1.33). Genes: coaX (GA0070607_2911, A0A1C4W053)
  (R)-pantothenate + ATP = (R)-4'-phosphopantothenate + ADP + H(+) [RHEA:16373]
Step 3 of 5: phosphopantothenoylcysteine decarboxylase (EC 4.1.1.36); phosphopantothenate--cysteine ligase (CTP) (EC 6.3.2.5). Genes: coaBC (GA0070607_0352, A0A1C4U9Z2)
  N-[(R)-4-phosphopantothenoyl]-L-cysteine + H(+) = (R)-4'-phosphopantetheine + CO2 [RHEA:16793]
  (R)-4'-phosphopantothenate + L-cysteine + CTP = N-[(R)-4-phosphopantothenoyl]-L-cysteine + CMP + diphosphate + H(+) [RHEA:19397]
Step 4 of 5: pantetheine-phosphate adenylyltransferase (EC 2.7.7.3). Genes: coaD (GA0070607_1244, A0A1C4UX27), coaD (GA0070607_6431, A0A1C4Y916)
  (R)-4'-phosphopantetheine + ATP + H(+) = 3'-dephospho-CoA + diphosphate [RHEA:19801]
Step 5 of 5: dephospho-CoA kinase (EC 2.7.1.24). Genes: coaE (GA0070607_4380, A0A1C4WY78)
  3'-dephospho-CoA + ATP = ADP + CoA + H(+) [RHEA:18245]
